# Sulfoquinovose metabolism - Janthinobacterium svalbardensis
KEGG pathway jsv00566
Organism: Janthinobacterium svalbardensis (Prokaryotes > Bacteria > Betaproteobacteria > Janthinobacterium)
The steps and any description are KEGG's general ones. This genome's genes are matched to them by orthology.

Reactions:
* D-Glucose 1-phosphate => UDP-glucose. UTP + D-Glucose 1-phosphate <=> Diphosphate + UDP-glucose (R00289, EC 2.7.7.9). Catalysed by UTP---glucose-1-phosphate uridylyltransferase: CNX70_08615.
* (2R)-3-Sulfolactate <=> 3-Sulfopyruvate. (2R)-3-Sulfolactate + NAD+ <=> 3-Sulfopyruvate + NADH + H+ (R07136, EC 1.1.1.37). Catalysed by malate dehydrogenase: CNX70_21610.
